# Biosynthesis of various plant secondary metabolites - Acutalibacter muris
KEGG pathway amur00999
Organism: Acutalibacter muris (Prokaryotes > Bacteria > Clostridia > Acutalibacter)
The steps and any description are KEGG's general ones. This genome's genes are matched to them by orthology.
Class: Metabolism > Biosynthesis of other secondary metabolites

[Reactions]
- L-Methionine => S-Adenosyl-L-methionine. Orthophosphate + Diphosphate + S-Adenosyl-L-methionine <=> ATP + L-Methionine + H2O (R00177, EC 2.5.1.6). Catalysed by S-adenosylmethionine synthetase: ADH66_11315.
- cis-beta-D-Glucosyl-2-hydroxycinnamate => cis-2-Hydroxycinnamate. cis-beta-D-Glucosyl-2-hydroxycinnamate + H2O <=> cis-2-Hydroxycinnamate + D-Glucose (R04998, EC 3.2.1.21). Catalysed by beta-glucosidase: ADH66_11300, ADH66_13945, ADH66_02435.
